Pathway: Citrate cycle (TCA cycle) - Actimicrobium sp. CCC2.4
KEGG pathway actb00020
Organism: Actimicrobium sp. CCC2.4 (Prokaryotes > Bacteria > Betaproteobacteria > Actimicrobium)
Derived from the reference map by orthology, which does not show that the pathway is active here.
Class: Metabolism > Carbohydrate metabolism

Citrate cycle (TCA cycle, Krebs cycle) (module M00009, complete in this genome):
1. Acetyl-CoA + Oxaloacetate <=> Citrate. Citrate + CoA <=> Acetyl-CoA + H2O + Oxaloacetate (R00351, EC 2.3.3.1, 2.3.3.5). Catalysed by citrate synthase: gltA (RHM62_15465); 2-methylcitrate synthase: prpC (RHM62_07395).
2. Citrate <=> Isocitrate. Citrate <=> cis-Aconitate + H2O (R01325, EC 4.2.1.3). Catalysed by aconitate hydratase A / 2-methylisocitrate dehydratase: acnA (RHM62_12965), acnA (RHM62_15515). Then: Isocitrate <=> cis-Aconitate + H2O (R01900, EC 4.2.1.3). Catalysed by aconitate hydratase A / 2-methylisocitrate dehydratase: acnA. Alternatively: Citrate <=> Isocitrate (R01324, EC 4.2.1.3). Catalysed by aconitate hydratase A / 2-methylisocitrate dehydratase: acnA.
3. Isocitrate => 2-Oxoglutarate. Isocitrate + NADP+ <=> Oxalosuccinate + NADPH + H+ (R01899, EC 1.1.1.42). Catalysed by isocitrate dehydrogenase: icd (RHM62_17230). Then: Oxalosuccinate <=> 2-Oxoglutarate + CO2 (R00268, EC 1.1.1.42). Catalysed by isocitrate dehydrogenase: icd. Alternatively: Isocitrate + NADP+ <=> 2-Oxoglutarate + CO2 + NADPH + H+ (R00267, EC 1.1.1.42). Catalysed by isocitrate dehydrogenase: icd.
4. 2-Oxoglutarate + Enzyme N6-(lipoyl)lysine => [Dihydrolipoyllysine-residue succinyltransferase] S-succinyldihydrolipoyllysine. 2-Oxoglutarate + Thiamin diphosphate <=> 3-Carboxy-1-hydroxypropyl-ThPP + CO2 (R00621, EC 1.2.4.2). Catalysed by 2-oxoglutarate dehydrogenase E1 component: RHM62_15450. Then: 3-Carboxy-1-hydroxypropyl-ThPP + Enzyme N6-(lipoyl)lysine <=> [Dihydrolipoyllysine-residue succinyltransferase] S-succinyldihydrolipoyllysine + Thiamin diphosphate (R03316, EC 1.2.4.2). Catalysed by 2-oxoglutarate dehydrogenase E1 component: RHM62_15450. Alternatively: 2-Oxoglutarate + Enzyme N6-(lipoyl)lysine <=> [Dihydrolipoyllysine-residue succinyltransferase] S-succinyldihydrolipoyllysine + CO2 (R01700, EC 1.2.4.2). Catalysed by 2-oxoglutarate dehydrogenase E1 component: RHM62_15450.
5. [Dihydrolipoyllysine-residue succinyltransferase] S-succinyldihydrolipoyllysine <=> Succinyl-CoA + Enzyme N6-(dihydrolipoyl)lysine. Succinyl-CoA + Enzyme N6-(dihydrolipoyl)lysine <=> CoA + [Dihydrolipoyllysine-residue succinyltransferase] S-succinyldihydrolipoyllysine (R02570, EC 2.3.1.61). Catalysed by 2-oxoglutarate dehydrogenase E2 component (dihydrolipoamide succinyltransferase): odhB (RHM62_15445).
6. Enzyme N6-(dihydrolipoyl)lysine <=> Enzyme N6-(lipoyl)lysine. Enzyme N6-(dihydrolipoyl)lysine + NAD+ <=> Enzyme N6-(lipoyl)lysine + NADH + H+ (R07618, EC 1.8.1.4). Catalysed by dihydrolipoyl dehydrogenase: RHM62_01465, lpdA (RHM62_05580), lpdA (RHM62_15440).
7. Succinyl-CoA <=> Succinate. ATP + Succinate + CoA <=> ADP + Orthophosphate + Succinyl-CoA (R00405, EC 6.2.1.5). Catalysed by succinyl-CoA synthetase alpha subunit: sucD (RHM62_18275); succinyl-CoA synthetase beta subunit: sucC (RHM62_18280). Alternatively: Succinyl-CoA + Acetate <=> Acetyl-CoA + Succinate (R10343, EC 2.8.3.18). Catalysed by succinyl-CoA:acetate CoA-transferase: RHM62_14275.
8. Succinate <=> Fumarate. Quinone + Succinate <=> Hydroquinone + Fumarate (R02164, EC 1.3.5.1). Catalysed by succinate dehydrogenase flavoprotein subunit: sdhA (RHM62_15480); succinate dehydrogenase iron-sulfur subunit: RHM62_15475; succinate dehydrogenase cytochrome b subunit: sdhC (RHM62_15490); succinate dehydrogenase membrane anchor subunit: sdhD (RHM62_15485).
9. Fumarate <=> (S)-Malate. (S)-Malate <=> Fumarate + H2O (R01082, EC 4.2.1.2). Catalysed by fumarate hydratase, class I: RHM62_07665; fumarate hydratase, class II: fumC (RHM62_16600).
10. (S)-Malate <=> Oxaloacetate. (S)-Malate + NAD+ <=> Oxaloacetate + NADH + H+ (R00342, EC 1.1.1.37). Catalysed by malate dehydrogenase: RHM62_15500.

Pyruvate oxidation, pyruvate => acetyl-CoA (module M00307, complete in this genome):
1. Pyruvate + Thiamin diphosphate => 2-(alpha-Hydroxyethyl)thiamine diphosphate. Pyruvate + Thiamin diphosphate <=> 2-(alpha-Hydroxyethyl)thiamine diphosphate + CO2 (R00014, EC 1.2.4.1). Catalysed by pyruvate dehydrogenase E1 component: aceE (RHM62_05570).
2. 2-(alpha-Hydroxyethyl)thiamine diphosphate + Enzyme N6-(lipoyl)lysine <=> [Dihydrolipoyllysine-residue acetyltransferase] S-acetyldihydrolipoyllysine + Thiamin diphosphate (R03270, EC 1.2.4.1). Catalysed by pyruvate dehydrogenase E1 component: aceE.
3. [Dihydrolipoyllysine-residue acetyltransferase] S-acetyldihydrolipoyllysine <=> Acetyl-CoA + Enzyme N6-(dihydrolipoyl)lysine. Acetyl-CoA + Enzyme N6-(dihydrolipoyl)lysine <=> CoA + [Dihydrolipoyllysine-residue acetyltransferase] S-acetyldihydrolipoyllysine (R02569, EC 2.3.1.12). Catalysed by pyruvate dehydrogenase E2 component (dihydrolipoyllysine-residue acetyltransferase): aceF (RHM62_05575).
* Alternative to steps 1-3: Pyruvate => Acetyl-CoA. Pyruvate + CoA + NAD+ <=> Acetyl-CoA + CO2 + NADH + H+ (R00209, EC 1.2.1.104). Catalysed by pyruvate dehydrogenase E1 component: aceE; dihydrolipoyl dehydrogenase: RHM62_01465, lpdA; pyruvate dehydrogenase E2 component (dihydrolipoyllysine-residue acetyltransferase): aceF.
4. Enzyme N6-(dihydrolipoyl)lysine <=> Enzyme N6-(lipoyl)lysine. Reaction R07618 (RHM62_01465, lpdA), as in step 6 of module M00009.

Further reactions:
* Oxaloacetate => Phosphoenolpyruvate. GTP + Oxaloacetate <=> GDP + Phosphoenolpyruvate + CO2 (R00431, EC 4.1.1.32). Catalysed by phosphoenolpyruvate carboxykinase (GTP): RHM62_01720.
* Oxaloacetate => Phosphoenolpyruvate. ITP + Oxaloacetate <=> IDP + Phosphoenolpyruvate + CO2 (R00726, EC 4.1.1.32). Catalysed by phosphoenolpyruvate carboxykinase (GTP): RHM62_01720.

Modules complete in this genome:
* Citrate cycle, first carbon oxidation, oxaloacetate => 2-oxoglutarate (M00010)
* Citrate cycle, second carbon oxidation, 2-oxoglutarate => oxaloacetate (M00011)
* Gluconeogenesis, oxaloacetate => fructose-6P (M00003)
* Citrate cycle (TCA cycle, Krebs cycle) (M00009)
* Pyruvate oxidation, pyruvate => acetyl-CoA (M00307)
* Methylcitrate cycle (M00982)
